Hopanoid biosynthesis in Anaerobacillus alkalidiazotrophicus

Class: Secondary metabolite biosynthesis. Proteins placed by automatic annotation (unreviewed entries).

Other members. Genes: BKP45_14100 (A0A1S2M3D9)
